Propanoate degradation in Pseudomonas mangiferae

Class: Organic acid metabolism. Proteins placed by automatic annotation (unreviewed entries).

Member: aconitate hydratase (EC 4.2.1.3); 2-methylisocitrate dehydratase (EC 4.2.1.99). Genes: acnB (FM069_18215, A0A553GV57)
  citrate = D-threo-isocitrate [RHEA:10336]
  (2S,3R)-3-hydroxybutane-1,2,3-tricarboxylate = 2-methyl-cis-aconitate + H2O [RHEA:17941]
Member: methylisocitrate lyase (EC 4.1.3.30). Genes: prpB (FM069_00110, A0A553H3Z0)
  (2S,3R)-3-hydroxybutane-1,2,3-tricarboxylate = pyruvate + succinate [RHEA:16809]
Member: 2-methylcitrate dehydratase (EC 4.2.1.79). Genes: prpD (FM069_00130, A0A553H3Z3)
  (2S,3S)-2-methylcitrate = 2-methyl-cis-aconitate + H2O [RHEA:17725]
